# Streptomycin biosynthesis - Yersinia pseudotuberculosis IP 31758 (serotype O:1b)
KEGG pathway ypi00521
Organism: Yersinia pseudotuberculosis IP 31758 (serotype O:1b) (Prokaryotes > Bacteria > Enterobacteria > Yersinia)
The steps and any description are KEGG's general ones. This genome's genes are matched to them by orthology.
Class: Metabolism > Biosynthesis of other secondary metabolites

Streptomycin is an aminocyclitol-aminoglycoside antibiotic produced by Streptomyces griseus. Streptomycin consists of aminocyclitol (streptidine), 6-deoxyhexose (streptose), and N-methyl-L-glucosamine moieties, which are formed by independent biosynthetic pathways. All of the moieties are derived from D-glucose. The streptidine moiety is synthesized via myo-inositol, which is then oxidized at C-1 and transaminated to give scyllo-inosamine. After phosphorylation, the compound is transamidinated by arginine. The same procedure is repeated at the C-3 position. The streptose moiety is made from D-glucose via a dTDP-glucose pathway. The exact biosynthetic route for the N-methyl-L-glucosamine moiety is unknown, though the biosynthetic gene cluster have been proposed.

dTDP-L-Rha biosynthesis, Glc-1P => dTDP-L-Rha (module M00793, partly present):
Step 1: D-Glucose 1-phosphate => dTDP-glucose. dTTP + D-Glucose 1-phosphate <=> Diphosphate + dTDP-glucose (R02328, EC 2.7.7.24). Catalysed by glucose-1-phosphate thymidylyltransferase: rfbA (YpsIP31758_0187).
Step 2: dTDP-glucose => dTDP-4-oxo-6-deoxy-D-glucose. dTDP-glucose <=> dTDP-4-oxo-6-deoxy-D-glucose + H2O (R06513, EC 4.2.1.46). Catalysed by dTDP-glucose 4,6-dehydratase: rfbB (YpsIP31758_0186).
Step 3: dTDP-4-oxo-6-deoxy-D-glucose => dTDP-4-dehydro-beta-L-rhamnose. Reaction R06514. No gene is listed for this step.
Step 4: dTDP-4-dehydro-beta-L-rhamnose => dTDP-L-rhamnose. Reaction R02777. No gene is listed for this step.

Further reactions:
  D-Glucose 1-phosphate <=> D-Glucose 6-phosphate (R08639, EC 5.4.2.2). Catalysed by phosphoglucomutase: pgm (YpsIP31758_1099).
  1D-myo-Inositol 3-phosphate => myo-Inositol. 1D-myo-Inositol 3-phosphate + H2O <=> myo-Inositol + Orthophosphate (R01187, EC 3.1.3.25). Catalysed by myo-inositol-1(or 4)-monophosphatase: suhB (YpsIP31758_1165).
  myo-Inositol => 2,4,6/3,5-Pentahydroxycyclohexanone. myo-Inositol + NAD+ <=> 2,4,6/3,5-Pentahydroxycyclohexanone + NADH + H+ (R01183, EC 1.1.1.18). Catalysed by myo-inositol 2-dehydrogenase / D-chiro-inositol 1-dehydrogenase: YpsIP31758_2974.
  D-Glucose => D-Glucose 6-phosphate. ATP + D-Glucose <=> ADP + D-Glucose 6-phosphate (R00299, EC 2.7.1.2). Catalysed by glucokinase: glk (YpsIP31758_1332).

Compounds on the reference map, across all species:
D-Glucose; D-Glucose 6-phosphate; D-Glucose 1-phosphate; myo-Inositol; Streptomycin; dTDP-4-dehydro-beta-L-rhamnose; 2,4,6/3,5-Pentahydroxycyclohexanone; dTDP-glucose; Streptidine 6-phosphate; Streptomycin 6-phosphate; 1-Amino-1-deoxy-scyllo-inositol; Dihydrostreptomycin 6-phosphate; 1-Amino-1-deoxy-scyllo-inositol 4-phosphate; 1-Guanidino-1-deoxy-scyllo-inositol 4-phosphate; 1D-1-Guanidino-3-amino-1,3-dideoxy-scyllo-inositol; dTDP-L-rhamnose; dTDP-L-dihydrostreptose; 1D-myo-Inositol 3-phosphate; 1-Guanidino-1-deoxy-scyllo-inositol; 1D-1-Guanidino-1-deoxy-3-dehydro-scyllo-inositol; O-(1->4)-alpha-L-Dihydrostreptosyl-streptidine 6-phosphate; NDP-N-methyl-L-glucosamine; N1-Amidinostreptamine 6-phosphate; dTDP-4-oxo-6-deoxy-D-glucose

Related pathways:
  Polyketide sugar unit biosynthesis
